MapMan bin: Phytohormone action > abscisic acid > biosynthesis > xanthoxin oxidase (ABA2)
Species: Eucalyptus grandis
Database: MapMan bin assignment (PLAZA 5.0)
Identifier: 11.1.1.5
Parent bin: Phytohormone action > abscisic acid > biosynthesis

Genes assigned to this bin (1):
- LOC104454559 (xanthoxin dehydrogenase)
